AGORA2 Turicibacter sanguinis ERR2221386: Pentose and glucuronate interconversions
Organism: Turicibacter sanguinis ERR2221386
5 reactions and 5 genes.

reaction | equation | compartment | EC | gene rule | PMID
ABTOXy: L-arabinitol:NADP oxidoreductase | L-arabinitol + Nicotinamide adenine dinucleotide phosphate ⇌ L-arabinose + proton + Nicotinamide adenine dinucleotide phosphate - reduced | cytosol | 1.1.1.21 | ERR2221386.contigs.RAST.CDS.218 or ERR2221386.contigs.RAST.CDS.139 | -
DDGLK: 2-dehydro-3-deoxygluconokinase | 2-Dehydro-3-deoxy-D-gluconate + ATP → 2-Dehydro-3-deoxy-D-gluconate 6-phosphate + ADP + proton | cytosol | 2.7.1.178, 2.7.1.45 | ERR2221386.contigs.RAST.CDS.1528 | -
GUI1: glucuronate isomerase (D-glucuronate) | D-glucuronate ⇌ D-Fructuronate | cytosol | 5.3.1.12 | ERR2221386.contigs.RAST.CDS.1535 | -
GUI2: glucuronate isomerase (D-galacturonate) | D-Galacturonate ⇌ D-Tagaturonate | cytosol | 5.3.1.12 | ERR2221386.contigs.RAST.CDS.1535 | -
TAGURr: tagaturonate reductase | D-Altronate + Nicotinamide adenine dinucleotide ⇌ proton + Nicotinamide adenine dinucleotide - reduced + D-Tagaturonate | cytosol | 1.1.1.58 | ERR2221386.contigs.RAST.CDS.1534 | -

Genes: ERR2221386.contigs.RAST.CDS.218, ERR2221386.contigs.RAST.CDS.139, ERR2221386.contigs.RAST.CDS.1528, ERR2221386.contigs.RAST.CDS.1535, ERR2221386.contigs.RAST.CDS.1534